Organism: Rattus norvegicus (translated from human by orthology)
Evidence: text mining, prediction, high-throughput screens or automatic expansion of pathway diagrams; not curated as such by hand

Text-mined or predicted regulation:
- Transcription factors without a cited paper, each regulates transcription of [this gene product]: A0A8I5ZMQ8, Esr1, Fos, Foxa1, Gata2, Spi1 [PAZAR, DoRothEA confidence D]; Hnf4a [ARACNe-GTEx, PAZAR, DoRothEA confidence D]

Target: Try5
Identifier: A0A8I5ZME9